Amino acid metabolism > aspartate group amino acid biosynthesis > aspartate-derived amino acids > methionine > salvage pathway > acireductone dioxygenase (ARD)
Solanum lycopersicum, MapMan bin assignment (MapMan store resource 539)

Identifier: 4.2.2.6.4.5
Parent bin: Amino acid metabolism > aspartate group amino acid biosynthesis > aspartate-derived amino acids > methionine > salvage pathway

Genes assigned to this bin (3):
- LOC101255136 (1,2-dihydroxy-3-keto-5-methylthiopentene dioxygenase 1)
- Solyc09g082650
- Solyc09g082640
